Murein Biosynthesis in Bacillus campisalis SA2 6
Subsystem of EMBL GEMs Bacillus campisalis SA2 6, a genome-scale metabolic model of Bacillus campisalis SA2 6. It holds 11 reactions and 5 genes.
The model file names no subsystems; reactions are grouped by the subsystem or pathway that their identifiers have in BiGG, VMH, KEGG or MetaCyc, so a group may be only a fragment of its pathway.

1. Murein D,D-carboxypeptidase (murein5p3p) (periplasm), EC 3.4.16.4
   H2O + Two linked disacharide pentapeptide and tripeptide murein units (uncrosslinked, middle of chain) → D-Alanine + Two linked disacharide tetrapeptide and tripeptide murein units (uncrosslinked, middle of chain)  (periplasm)
   Genes: WP_046523297.1

2. Murein polymerizing transglycosylase
   2 Undecaprenyl-diphospho-N-acetylmuramoyl-(N-acetylglucosamine)-L-ala-D-glu-meso-2,6-diaminopimeloyl-D-ala-D-ala [cytosol] → 2 H+ [cytosol] + 2 Undecaprenyl diphosphate [cytosol] + Two linked disacharide pentapeptide murein units (uncrosslinked, middle of chain) [periplasm]
   Genes: WP_046522232.1 or WP_046523803.1

3. Murein crosslinking transpeptidase 1A:(A2pm->D-ala) (periplasm)
   Two linked disacharide pentapeptide murein units (uncrosslinked, middle of chain) → D-Alanine + Two disacharide linked murein units, pentapeptide crosslinked tetrapeptide (A2pm->D-ala) (middle of chain)  (periplasm)
   Genes: WP_046522763.1 or WP_084820220.1

4. Murein D,D-carboxypeptidase (murein5px4p) (periplasm), EC 3.4.16.4
   H2O + Two disacharide linked murein units, pentapeptide crosslinked tetrapeptide (A2pm->D-ala) (middle of chain) → D-Alanine + Two disacharide linked murein units, tetrapeptide corsslinked tetrapeptide (A2pm->D-ala) (middle of chain)  (periplasm)
   Genes: WP_046523297.1

5. Murein crosslinking transpeptidase 1B:(A2pm->A2pm) (periplasm)
   Two linked disacharide pentapeptide murein units (uncrosslinked, middle of chain) → D-Alanyl-D-alanine + Two disacharide linked murein units, pentapeptide corsslinked tripeptide (A2pm->A2pm) (middle of chain)  (periplasm)
   Genes: WP_084820220.1

6. Murein L,D-carboxypeptidase (murein5px3p) (periplasm), EC 3.4.17.13
   H2O + Two disacharide linked murein units, pentapeptide corsslinked tripeptide (A2pm->A2pm) (middle of chain) → D-Alanyl-D-alanine + Two disacharide linked murein units, tripeptide crosslinked tripeptide (A2pm->A2pm) (middle of chain)  (periplasm)

7. Murein D,D-carboxypeptidase (murein5p5p) (periplasm), EC 3.4.16.4
   H2O + Two linked disacharide pentapeptide murein units (uncrosslinked, middle of chain) → D-Alanine + Two linked disacharide pentapeptide and tetrapeptide murein units (uncrosslinked, middle of chain)  (periplasm)
   Genes: WP_046523297.1

8. Murein D,D-carboxypeptidase (murein5p4p) (periplasm), EC 3.4.16.4
   H2O + Two linked disacharide pentapeptide and tetrapeptide murein units (uncrosslinked, middle of chain) → D-Alanine + Two linked disacharide tetrapeptide murein units (uncrosslinked, middle of chain)  (periplasm)
   Genes: WP_046523297.1

9. Murein polymerizing transglycosylase 2 (three linked units)
   Undecaprenyl-diphospho-N-acetylmuramoyl-(N-acetylglucosamine)-L-ala-D-glu-meso-2,6-diaminopimeloyl-D-ala-D-ala [cytosol] + Two linked disacharide pentapeptide murein units (uncrosslinked, middle of chain) [periplasm] → H+ [cytosol] + Undecaprenyl diphosphate [cytosol] + Three linked disacharide pentapeptide murein units (uncrosslinked, middle of chain) [periplasm]

10. Murein crosslinking transpeptidase 1A:(A2pm->D-ala) (periplasm)
   Three linked disacharide pentapeptide murein units (uncrosslinked, middle of chain) → 2 D-Alanine + Three disacharide linked murein units (pentapeptide crosslinked tetrapeptide (A2pm->D-ala) tetrapeptide corsslinked tetrapeptide (A2pm->D-ala)) (middle of chain)  (periplasm)
   Genes: WP_046522763.1 or WP_084820220.1

11. Murein D,D-carboxypeptidase (murein5px4px4p) (periplasm), EC 3.4.16.4
   H2O + Three disacharide linked murein units (pentapeptide crosslinked tetrapeptide (A2pm->D-ala) tetrapeptide corsslinked tetrapeptide (A2pm->D-ala)) (middle of chain) → D-Alanine + Three disacharide linked murein units (tetrapeptide crosslinked tetrapeptide (A2pm->D-ala) & tetrapeptide corsslinked tetrapeptide (A2pm->D-ala)) (middle of chain)  (periplasm)
   Genes: WP_046523297.1